Organism: Helianthus annuus
Source: MapMan bin assignment (PLAZA 5.0)

Genes assigned to this bin (3):
- HanXRQChr12g0355061
- HanXRQChr14g0452881
- HanXRQChr15g0492541

MapMan bin: Chromatin organisation > nucleosome remodeling > SWR1 chromatin remodeling complex > helicase component RVB
Identifier: 12.4.4.5
Parent bin: Chromatin organisation > nucleosome remodeling > SWR1 chromatin remodeling complex
